Threonine biosynthesis in Alkaliflexus Ai-910

Genome GCF_023674465.1 (Bacteroidota); 1 of 3 orthologous groups present.

- ThrC, Threonine synthase (COG0498; EC 4.2.3.1): M9189_RS07270 (WP_250722024.1, 435 aa), M9189_RS09390 (WP_250722667.1, 431 aa)
  O-phospho-L-homoserine + H2O = L-threonine + phosphate
Not found in this genome: ThrB (COG0083), SrkA (COG2334)
